Pathway: Valine, leucine and isoleucine degradation - Pseudoalteromonas distincta
KEGG pathway pdv00280
Organism: Pseudoalteromonas distincta (Prokaryotes > Bacteria > other Gammaproteobacteria > Pseudoalteromonas)
Derived from the reference map by orthology, which does not show that the pathway is active here.
Class: Metabolism > Amino acid metabolism

## Leucine degradation, leucine => acetoacetate + acetyl-CoA (module M00036, complete in this genome)
1) L-Leucine <=> 4-Methyl-2-oxopentanoate. L-Leucine + 2-Oxoglutarate <=> 4-Methyl-2-oxopentanoate + L-Glutamate (R01090, EC 2.6.1.42). Catalysed by branched-chain amino acid aminotransferase: FFU37_08260.
2) 4-Methyl-2-oxopentanoate + Enzyme N6-(lipoyl)lysine => [Dihydrolipoyllysine-residue (2-methylpropanoyl)transferase] S-(3-methylbutanoyl)dihydrolipoyllysine. 4-Methyl-2-oxopentanoate + Thiamin diphosphate <=> 3-Methyl-1-hydroxybutyl-ThPP + CO2 (R07601, EC 1.2.4.4). Catalysed by 2-oxoisovalerate dehydrogenase E1 component subunit alpha: FFU37_07175; 2-oxoisovalerate dehydrogenase E1 component subunit beta: FFU37_07170. Then: 3-Methyl-1-hydroxybutyl-ThPP + Enzyme N6-(lipoyl)lysine <=> [Dihydrolipoyllysine-residue (2-methylpropanoyl)transferase] S-(3-methylbutanoyl)dihydrolipoyllysine + Thiamin diphosphate (R07602, EC 1.2.4.4). Catalysed by 2-oxoisovalerate dehydrogenase E1 component subunit alpha: FFU37_07175; 2-oxoisovalerate dehydrogenase E1 component subunit beta: FFU37_07170.
3) [Dihydrolipoyllysine-residue (2-methylpropanoyl)transferase] S-(3-methylbutanoyl)dihydrolipoyllysine => 3-Methylbutanoyl-CoA + Enzyme N6-(dihydrolipoyl)lysine. 3-Methylbutanoyl-CoA + Enzyme N6-(dihydrolipoyl)lysine <=> CoA + [Dihydrolipoyllysine-residue (2-methylpropanoyl)transferase] S-(3-methylbutanoyl)dihydrolipoyllysine (R04097, EC 2.3.1.168). Catalysed by 2-oxoisovalerate dehydrogenase E2 component (dihydrolipoyl transacylase): FFU37_07165.
4) Enzyme N6-(dihydrolipoyl)lysine => Enzyme N6-(lipoyl)lysine. Enzyme N6-(dihydrolipoyl)lysine + NAD+ <=> Enzyme N6-(lipoyl)lysine + NADH + H+ (R07618, EC 1.8.1.4). Catalysed by dihydrolipoyl dehydrogenase: FFU37_03005, lpdA (FFU37_13385).
5) From the product of step 3: 3-Methylbutanoyl-CoA => 3-Methylcrotonyl-CoA. 3-Methylbutanoyl-CoA + FAD <=> 3-Methylcrotonyl-CoA + FADH2 (R04095, EC 1.3.8.4). Catalysed by isovaleryl-CoA dehydrogenase: FFU37_06465.
6) 3-Methylcrotonyl-CoA => 3-Methylglutaconyl-CoA. ATP + 3-Methylcrotonyl-CoA + HCO3- <=> ADP + Orthophosphate + 3-Methylglutaconyl-CoA (R04138, EC 6.4.1.4). Catalysed by 3-methylcrotonyl-CoA carboxylase alpha subunit: FFU37_06450; 3-methylcrotonyl-CoA carboxylase beta subunit: FFU37_06460.
7) 3-Methylglutaconyl-CoA <=> (S)-3-Hydroxy-3-methylglutaryl-CoA. (S)-3-Hydroxy-3-methylglutaryl-CoA <=> 3-Methylglutaconyl-CoA + H2O (R02085, EC 4.2.1.18). Catalysed by methylglutaconyl-CoA hydratase: FFU37_06455.
8) (S)-3-Hydroxy-3-methylglutaryl-CoA => Acetoacetate. (S)-3-Hydroxy-3-methylglutaryl-CoA <=> Acetyl-CoA + Acetoacetate (R01360, EC 4.1.3.4). Catalysed by hydroxymethylglutaryl-CoA lyase: FFU37_06445.

## Further reactions
- L-Leucine <=> 4-Methyl-2-oxopentanoate. L-Leucine + H2O + NAD+ <=> 4-Methyl-2-oxopentanoate + Ammonia + NADH + H+ (R01088, EC 1.4.1.9). Catalysed by leucine dehydrogenase: FFU37_09080.
- 3-Methyl-2-oxobutanoic acid + Thiamin diphosphate => 2-Methyl-1-hydroxypropyl-ThPP. 3-Methyl-2-oxobutanoic acid + Thiamin diphosphate <=> 2-Methyl-1-hydroxypropyl-ThPP + CO2 (R07599, EC 1.2.4.4). Catalysed by 2-oxoisovalerate dehydrogenase E1 component subunit alpha: FFU37_07175; 2-oxoisovalerate dehydrogenase E1 component subunit beta: FFU37_07170.
- 2-Methyl-1-hydroxypropyl-ThPP + Enzyme N6-(lipoyl)lysine <=> [Dihydrolipoyllysine-residue (2-methylpropanoyl)transferase] S-(2-methylpropanoyl)dihydrolipoyllysine + Thiamin diphosphate (R07600, EC 1.2.4.4). Catalysed by 2-oxoisovalerate dehydrogenase E1 component subunit alpha: FFU37_07175; 2-oxoisovalerate dehydrogenase E1 component subunit beta: FFU37_07170.
- (S)-3-Methyl-2-oxopentanoic acid + Thiamin diphosphate => 2-Methyl-1-hydroxybutyl-ThPP. (S)-3-Methyl-2-oxopentanoic acid + Thiamin diphosphate <=> 2-Methyl-1-hydroxybutyl-ThPP + CO2 (R07603, EC 1.2.4.4). Catalysed by 2-oxoisovalerate dehydrogenase E1 component subunit alpha: FFU37_07175; 2-oxoisovalerate dehydrogenase E1 component subunit beta: FFU37_07170.
- Enzyme N6-(lipoyl)lysine + 2-Methyl-1-hydroxybutyl-ThPP => [Dihydrolipoyllysine-residue (2-methylpropanoyl)transferase] S-(2-methylbutanoyl)dihydrolipoyllysine + Thiamin diphosphate. 2-Methyl-1-hydroxybutyl-ThPP + Enzyme N6-(lipoyl)lysine <=> [Dihydrolipoyllysine-residue (2-methylpropanoyl)transferase] S-(2-methylbutanoyl)dihydrolipoyllysine + Thiamin diphosphate (R07604, EC 1.2.4.4). Catalysed by 2-oxoisovalerate dehydrogenase E1 component subunit alpha: FFU37_07175; 2-oxoisovalerate dehydrogenase E1 component subunit beta: FFU37_07170.
- [Dihydrolipoyllysine-residue (2-methylpropanoyl)transferase] S-(2-methylbutanoyl)dihydrolipoyllysine => (S)-2-Methylbutanoyl-CoA + Enzyme N6-(dihydrolipoyl)lysine. (S)-2-Methylbutanoyl-CoA + Enzyme N6-(dihydrolipoyl)lysine <=> CoA + [Dihydrolipoyllysine-residue (2-methylpropanoyl)transferase] S-(2-methylbutanoyl)dihydrolipoyllysine (R03174, EC 2.3.1.168). Catalysed by 2-oxoisovalerate dehydrogenase E2 component (dihydrolipoyl transacylase): FFU37_07165.
- 2-Methylbut-2-enoyl-CoA => (2S,3S)-3-Hydroxy-2-methylbutanoyl-CoA. (2S,3S)-3-Hydroxy-2-methylbutanoyl-CoA <=> 2-Methylbut-2-enoyl-CoA + H2O (R04204, EC 4.2.1.17). Catalysed by 3-hydroxyacyl-CoA dehydrogenase / enoyl-CoA hydratase / 3-hydroxybutyryl-CoA epimerase: fadJ (FFU37_10315); 3-hydroxyacyl-CoA dehydrogenase / enoyl-CoA hydratase / 3-hydroxybutyryl-CoA epimerase / enoyl-CoA isomerase: fadB (FFU37_15495).
- (2S,3S)-3-Hydroxy-2-methylbutanoyl-CoA <=> 2-Methylacetoacetyl-CoA. (2S,3S)-3-Hydroxy-2-methylbutanoyl-CoA + NAD+ <=> 2-Methylacetoacetyl-CoA + NADH + H+ (R04203, EC 1.1.1.35). Catalysed by 3-hydroxyacyl-CoA dehydrogenase / enoyl-CoA hydratase / 3-hydroxybutyryl-CoA epimerase: fadJ; 3-hydroxyacyl-CoA dehydrogenase / enoyl-CoA hydratase / 3-hydroxybutyryl-CoA epimerase / enoyl-CoA isomerase: fadB.
- 2-Methylacetoacetyl-CoA => Propanoyl-CoA + Acetyl-CoA. Propanoyl-CoA + Acetyl-CoA <=> CoA + 2-Methylacetoacetyl-CoA (R00927, EC 2.3.1.16). Catalysed by acetyl-CoA acyltransferase: fadI (FFU37_10320), fadA (FFU37_15490).
- Acetyl-CoA <=> Acetoacetyl-CoA. 2 Acetyl-CoA <=> CoA + Acetoacetyl-CoA (R00238, EC 2.3.1.16, 2.3.1.9). Catalysed by acetyl-CoA C-acetyltransferase: FFU37_06475; acetyl-CoA acyltransferase: fadI, fadA.
- [Dihydrolipoyllysine-residue (2-methylpropanoyl)transferase] S-(2-methylpropanoyl)dihydrolipoyllysine => 2-Methylpropanoyl-CoA + Enzyme N6-(dihydrolipoyl)lysine. 2-Methylpropanoyl-CoA + Enzyme N6-(dihydrolipoyl)lysine <=> CoA + [Dihydrolipoyllysine-residue (2-methylpropanoyl)transferase] S-(2-methylpropanoyl)dihydrolipoyllysine (R02662, EC 2.3.1.168). Catalysed by 2-oxoisovalerate dehydrogenase E2 component (dihydrolipoyl transacylase): FFU37_07165.
- 2-Methylprop-2-enoyl-CoA => (S)-3-Hydroxyisobutyryl-CoA. 2-Methylprop-2-enoyl-CoA + H2O <=> (S)-3-Hydroxyisobutyryl-CoA (R04224, EC 4.2.1.17). Catalysed by 3-hydroxyacyl-CoA dehydrogenase / enoyl-CoA hydratase / 3-hydroxybutyryl-CoA epimerase: fadJ; 3-hydroxyacyl-CoA dehydrogenase / enoyl-CoA hydratase / 3-hydroxybutyryl-CoA epimerase / enoyl-CoA isomerase: fadB.
- (S)-3-Hydroxyisobutyrate <=> (S)-Methylmalonate semialdehyde. (S)-3-Hydroxyisobutyrate + NAD+ <=> (S)-Methylmalonate semialdehyde + NADH + H+ (R05066, EC 1.1.1.31). Catalysed by 3-hydroxyisobutyrate dehydrogenase: mmsB (FFU37_06500).
- 3-Methylcrotonyl-CoA <=> 3-Hydroxyisovaleryl-CoA. 3-Hydroxyisovaleryl-CoA <=> 3-Methylcrotonyl-CoA + H2O (R04137, EC 4.2.1.17). Catalysed by 3-hydroxyacyl-CoA dehydrogenase / enoyl-CoA hydratase / 3-hydroxybutyryl-CoA epimerase: fadJ; 3-hydroxyacyl-CoA dehydrogenase / enoyl-CoA hydratase / 3-hydroxybutyryl-CoA epimerase / enoyl-CoA isomerase: fadB.
- Acetoacetate <=> Acetoacetyl-CoA. Succinyl-CoA + Acetoacetate <=> Succinate + Acetoacetyl-CoA (R00410, EC 2.8.3.5). Catalysed by 3-oxoacid CoA-transferase subunit A: FFU37_06440, FFU37_15890; 3-oxoacid CoA-transferase subunit B: FFU37_06435, FFU37_15895.
- L-Valine <=> 3-Methyl-2-oxobutanoic acid. L-Valine + 2-Oxoglutarate <=> 3-Methyl-2-oxobutanoic acid + L-Glutamate (R01214, EC 2.6.1.42). Catalysed by branched-chain amino acid aminotransferase: FFU37_08260.
- L-Valine <=> 3-Methyl-2-oxobutanoic acid. L-Valine + H2O + NAD+ <=> 3-Methyl-2-oxobutanoic acid + Ammonia + NADH + H+ (R01434, EC 1.4.1.9). Catalysed by leucine dehydrogenase: FFU37_09080.
- 2-Methyl-3-oxopropanoate => Propanoyl-CoA. 2-Methyl-3-oxopropanoate + CoA + NAD+ <=> Propanoyl-CoA + CO2 + NADH + H+ (R00922, EC 1.2.1.27). Catalysed by malonate-semialdehyde dehydrogenase (acetylating) / methylmalonate-semialdehyde dehydrogenase: FFU37_06480.
- L-Isoleucine <=> (S)-3-Methyl-2-oxopentanoic acid. L-Isoleucine + 2-Oxoglutarate <=> (S)-3-Methyl-2-oxopentanoic acid + L-Glutamate (R02199, EC 2.6.1.42). Catalysed by branched-chain amino acid aminotransferase: FFU37_08260.

## Modules complete in this genome
- Leucine degradation, leucine => acetoacetate + acetyl-CoA (M00036)
